# Pinene, camphor and geraniol degradation - Desulfosarcina variabilis
KEGG pathway dvr00907
Organism: Desulfosarcina variabilis (Prokaryotes > Bacteria > Thermodesulfobacteriota > Desulfosarcina)
Projected from a reference pathway through KEGG orthologs, so not all of it need apply to this organism.
Only part of this genome's gene assignments is listed here.
Class: Metabolism > Metabolism of terpenoids and polyketides

## Reactions
  3-Hydroxy-3-(4-methylpent-3-en-1-yl)glutaryl-CoA => 7-Methyl-3-oxo-6-octenoyl-CoA. 3-Hydroxy-3-(4-methylpent-3-en-1-yl)glutaryl-CoA <=> 7-Methyl-3-oxo-6-octenoyl-CoA + Acetate (R08090, EC 4.1.3.4). Catalysed by hydroxymethylglutaryl-CoA lyase: Dvar_55330, Dvar_82300.
